7,8-dihydroneopterin triphosphate biosynthesis in Ramlibacter rhizophilus

Class: Cofactor biosynthesis. Proteins placed by automatic annotation (unreviewed entries).

Sub-pathway: 7,8-dihydroneopterin triphosphate from GTP
Step 1 of 1: GTP cyclohydrolase I (EC 3.5.4.16). Genes: EZ242_08860 (A0A4Z0BRU8)
  GTP + H2O = 7,8-dihydroneopterin 3'-triphosphate + formate + H(+) [RHEA:17473]
